One subsystem of EMBL GEMs Saccharibacillus kuerlensis DSM 22868, a genome-scale metabolic model of Saccharibacillus kuerlensis DSM 22868: 84 reactions and 11 genes.
The model file names no subsystems; reactions are grouped by the subsystem or pathway that their identifiers have in BiGG, VMH, KEGG or MetaCyc, so a group may be only a fragment of its pathway.

1. Acyl-(acyl carrier protein):phosphate acyltransferase (C12:0)
   Dodecanoyl-ACP (n-C12:0ACP) + H+ + Phosphate → Acyl carrier protein + Dodecanoly-phosphate (n-C12:0)  (cytosol)
   Genes: WP_018975074.1

2. Acyl-phosphate:glycerol-3-phosphate acyltransferase (C12:0)
   Dodecanoly-phosphate (n-C12:0) + Glycerol 3-phosphate → 1-dodecanoyl-sn-glycerol 3-phosphate + H+ + Phosphate  (cytosol)
   Genes: WP_018976391.1

3. 1-tetradecanoyl-sn-glycerol 3-phosphate O-acyltransferase (n-C12:0), EC 2.3.1.51
   1-dodecanoyl-sn-glycerol 3-phosphate + Dodecanoyl-ACP (n-C12:0ACP) → Acyl carrier protein + 1,2-didodecanoyl-sn-glycerol 3-phosphate  (cytosol)

4. CDP-diacylglycerol synthetase (n-C12:0), EC 2.7.7.41
   CTP + H+ + 1,2-didodecanoyl-sn-glycerol 3-phosphate → CDP-1,2-didodecanoylglycerol + Diphosphate  (cytosol)
   Genes: WP_018974986.1 or WP_018977075.1

5. Phosphatidylglycerol synthase (n-C12:0), EC 2.7.8.5
   CDP-1,2-didodecanoylglycerol + Glycerol 3-phosphate → CMP + H+ + Phosphatidylglycerophosphate (didodecanoyl, n-C12:0)  (cytosol)

6. Acyl-(acyl carrier protein):phosphate acyltransferase (C14:0)
   H+ + Myristoyl-ACP (n-C14:0ACP) + Phosphate → Acyl carrier protein + Tetradecanoyl-phosphate (n-C14:0)  (cytosol)
   Genes: WP_018975074.1

7. Acyl-phosphate:glycerol-3-phosphate acyltransferase (C14:0)
   Glycerol 3-phosphate + Tetradecanoyl-phosphate (n-C14:0) → 1-tetradecanoyl-sn-glycerol 3-phosphate + H+ + Phosphate  (cytosol)
   Genes: WP_018976391.1

8. 1-tetradecanoyl-sn-glycerol 3-phosphate O-acyltransferase (n-C14:0), EC 2.3.1.51
   1-tetradecanoyl-sn-glycerol 3-phosphate + Myristoyl-ACP (n-C14:0ACP) → Acyl carrier protein + 1,2-ditetradecanoyl-sn-glycerol 3-phosphate  (cytosol)

9. CDP-diacylglycerol synthetase (n-C14:0), EC 2.7.7.41
   CTP + H+ + 1,2-ditetradecanoyl-sn-glycerol 3-phosphate → CDP-1,2-ditetradecanoylglycerol + Diphosphate  (cytosol)
   Genes: WP_018974986.1 or WP_018977075.1

10. Phosphatidylglycerol synthase (n-C14:0)
   CDP-1,2-ditetradecanoylglycerol + Glycerol 3-phosphate → CMP + H+ + Phosphatidylglycerophosphate (ditetradecanoyl, n-C14:0)  (cytosol)

11. Acyl-(acyl carrier protein):phosphate acyltransferase (C14:1)
   H+ + Phosphate + Cis-tetradec-7-enoyl-[acyl-carrier protein] (n-C14:1) → Acyl carrier protein + Tetradecanoyl-phosphate (n-C14:1)  (cytosol)
   Genes: WP_018975074.1

12. Acylphosphatase (C14:1)
   H2O + Tetradecanoyl-phosphate (n-C14:1) → 2 H+ + Phosphate + Tetradecenoate (n-C14:1)  (cytosol)

13. 2-acyl-glycerophospho-ethanolamine acyltransferase (n-C14:1)
   2-Acyl-sn-glycero-3-phosphoethanolamine (n-C14:1) + ATP + Tetradecenoate (n-C14:1) → AMP + Phosphatidylethanolamine (ditetradec-7-enoyl, n-C14:1) + Diphosphate  (cytosol)

14. Acyl-(acyl carrier protein):phosphate acyltransferase (C16:0)
   H+ + Palmitoyl-ACP (n-C16:0ACP) + Phosphate → Acyl carrier protein + Hexadecanoyl-phosphate (n-C16:0)  (cytosol)
   Genes: WP_018975074.1

15. Acyl-phosphate:glycerol-3-phosphate acyltransferase (C16:0)
   Glycerol 3-phosphate + Hexadecanoyl-phosphate (n-C16:0) → 1-hexadecanoyl-sn-glycerol 3-phosphate + H+ + Phosphate  (cytosol)
   Genes: WP_018976391.1

16. 1-hexadecanoyl-sn-glycerol 3-phosphate O-acyltransferase (n-C16:0), EC 2.3.1.51
   1-hexadecanoyl-sn-glycerol 3-phosphate + Palmitoyl-ACP (n-C16:0ACP) → Acyl carrier protein + 1,2-dihexadecanoyl-sn-glycerol 3-phosphate  (cytosol)

17. Acyl-(acyl carrier protein):phosphate acyltransferase (C16:1)
   H+ + Cis-hexadec-9-enoyl-[acyl-carrier protein] (n-C16:1) + Phosphate → Acyl carrier protein + Hexadecanoyl-phosphate (n-C16:1)  (cytosol)
   Genes: WP_018975074.1

18. Acyl-phosphate:glycerol-3-phosphate acyltransferase (C16:1)
   Glycerol 3-phosphate + Hexadecanoyl-phosphate (n-C16:1) → 1-hexadec-9-enoyl-sn-glycerol 3-phosphate + H+ + Phosphate  (cytosol)
   Genes: WP_018976391.1

19. 1-hexadec-7-enoyl-sn-glycerol 3-phosphate O-acyltransferase (n-C16:1), EC 2.3.1.51
   1-hexadec-9-enoyl-sn-glycerol 3-phosphate + Cis-hexadec-9-enoyl-[acyl-carrier protein] (n-C16:1) → Acyl carrier protein + 1,2-dihexadec-9-enoyl-sn-glycerol 3-phosphate  (cytosol)

20. CDP-diacylglycerol synthetase (n-C16:1), EC 2.7.7.41
   CTP + H+ + 1,2-dihexadec-9-enoyl-sn-glycerol 3-phosphate → CDP-1,2-dihexadec-9-enoylglycerol + Diphosphate  (cytosol)
   Genes: WP_018974986.1 or WP_018977075.1

21. Phosphatidylserine syntase (n-C16:1), EC 2.7.8.8
   CDP-1,2-dihexadec-9-enoylglycerol + L-Serine → CMP + H+ + Phosphatidylserine (dihexadec-9-enoyl, n-C16:1)  (cytosol)

22. Phosphatidylserine decarboxylase (n-C16:1), EC 4.1.1.65
   H+ + Phosphatidylserine (dihexadec-9-enoyl, n-C16:1) → CO2 + Phosphatidylethanolamine (dihexadec-9enoyl, n-C16:1)  (cytosol)

23. Acyl-(acyl carrier protein):phosphate acyltransferase (C18:0)
   H+ + Octadecanoyl-ACP (n-C18:0ACP) + Phosphate → Acyl carrier protein + Octadecanoyl-phosphate (n-C18:0)  (cytosol)
   Genes: WP_018975074.1

24. Acyl-phosphate:glycerol-3-phosphate acyltransferase (C18:0)
   Glycerol 3-phosphate + Octadecanoyl-phosphate (n-C18:0) → 1-octadecanoyl-sn-glycerol 3-phosphate + H+ + Phosphate  (cytosol)
   Genes: WP_018976391.1

25. 1-octadecanoyl-sn-glycerol 3-phosphate O-acyltransferase (n-C18:0), EC 2.3.1.51
   1-octadecanoyl-sn-glycerol 3-phosphate + Octadecanoyl-ACP (n-C18:0ACP) → Acyl carrier protein + 1,2-dioctadecanoyl-sn-glycerol 3-phosphate  (cytosol)

26. CDP-diacylglycerol synthetase (n-C18:0), EC 2.7.7.41
   CTP + H+ + 1,2-dioctadecanoyl-sn-glycerol 3-phosphate → CDP-1,2-dioctadecanoylglycerol + Diphosphate  (cytosol)
   Genes: WP_018974986.1 or WP_018977075.1

27. Phosphatidylserine syntase (n-C18:0), EC 2.7.8.8
   CDP-1,2-dioctadecanoylglycerol + L-Serine → CMP + H+ + Phosphatidylserine (dioctadecanoyl, n-C18:0)  (cytosol)

28. Phosphatidylserine decarboxylase (n-C18:0), EC 4.1.1.65
   H+ + Phosphatidylserine (dioctadecanoyl, n-C18:0) → CO2 + Phosphatidylethanolamine (dioctadecanoyl, n-C18:0)  (cytosol)

29. Acyl-(acyl carrier protein):phosphate acyltransferase (C18:1)
   H+ + Cis-octadec-11-enoyl-[acyl-carrier protein] (n-C18:1) + Phosphate → Acyl carrier protein + Octadecanoyl-phosphate (n-C18:1)  (cytosol)
   Genes: WP_018975074.1

30. Acyl-phosphate:glycerol-3-phosphate acyltransferase (C18:1)
   Glycerol 3-phosphate + Octadecanoyl-phosphate (n-C18:1) → 1-octadec-11-enoyl-sn-glycerol 3-phosphate + H+ + Phosphate  (cytosol)
   Genes: WP_018976391.1

31. 1-octadec-7-enoyl-sn-glycerol 3-phosphate O-acyltransferase (n-C18:1), EC 2.3.1.51
   1-octadec-11-enoyl-sn-glycerol 3-phosphate + Cis-octadec-11-enoyl-[acyl-carrier protein] (n-C18:1) → Acyl carrier protein + 1,2-dioctadec-11-enoyl-sn-glycerol 3-phosphate  (cytosol)

32. CDP-diacylglycerol synthetase (n-C18:1), EC 2.7.7.41
   CTP + H+ + 1,2-dioctadec-11-enoyl-sn-glycerol 3-phosphate → CDP-1,2-dioctadec-11-enoylglycerol + Diphosphate  (cytosol)
   Genes: WP_018974986.1 or WP_018977075.1

33. Phosphatidylglycerol synthase (n-C18:1), EC 2.7.8.5
   CDP-1,2-dioctadec-11-enoylglycerol + Glycerol 3-phosphate → CMP + H+ + Phosphatidylglycerophosphate (dioctadec-11-enoyl, n-C18:1)  (cytosol)

34. Aldose reductase (acetol)
   Acetol + H+ + Nicotinamide adenine dinucleotide - reduced → (R)-Propane-1,2-diol + Nicotinamide adenine dinucleotide  (cytosol)
   Genes: WP_018975618.1

35. Diacylglycerol kinase (n-C12:0)
   1,2-Diacyl-sn-glycerol (didodecanoyl, n-C12:0) + ATP → ADP + H+ + 1,2-didodecanoyl-sn-glycerol 3-phosphate  (cytosol)
   Genes: WP_018976867.1

36. Diacylglycerol kinase (n-C14:0)
   1,2-Diacyl-sn-glycerol (ditetradecanoyl, n-C14:0) + ATP → ADP + H+ + 1,2-ditetradecanoyl-sn-glycerol 3-phosphate  (cytosol)
   Genes: WP_018976867.1

37. Diacylglycerol kinase (n-C14:1)
   1,2-Diacyl-sn-glycerol (ditetradec-7-enoyl, n-C14:1) + ATP → ADP + H+ + 1,2-ditetradec-7-enoyl-sn-glycerol 3-phosphate  (cytosol)
   Genes: WP_018976867.1

38. CDP-diacylglycerol synthetase (n-C14:1), EC 2.7.7.41
   CTP + H+ + 1,2-ditetradec-7-enoyl-sn-glycerol 3-phosphate → CDP-1,2-ditetradec-7-enoylglycerol + Diphosphate  (cytosol)
   Genes: WP_018977075.1

39. CDP-Diacylglycerol pyrophostatase (n-C14:1), EC 3.6.1.26
   CDP-1,2-ditetradec-7-enoylglycerol + H2O → CMP + 2 H+ + 1,2-ditetradec-7-enoyl-sn-glycerol 3-phosphate  (cytosol)

40. Diacylglycerol kinase (n-C16:0), EC 2.7.1.107
   1,2-Diacyl-sn-glycerol (dihexadecanoyl, n-C16:0) + ATP → ADP + H+ + 1,2-dihexadecanoyl-sn-glycerol 3-phosphate  (cytosol)
   Genes: WP_018976867.1

41. Diacylglycerol kinase (n-C16:1)
   1,2-Diacyl-sn-glycerol (dihexadec-9-enoyl, n-C16:1) + ATP → ADP + H+ + 1,2-dihexadec-9-enoyl-sn-glycerol 3-phosphate  (cytosol)
   Genes: WP_018976867.1

42. Diacylglycerol kinase (n-C18:0)
   1,2-Diacyl-sn-glycerol (dioctadecanoyl, n-C18:0) + ATP → ADP + H+ + 1,2-dioctadecanoyl-sn-glycerol 3-phosphate  (cytosol)
   Genes: WP_018976867.1

43. Diacylglycerol kinase (n-C18:1)
   1,2-Diacyl-sn-glycerol (dioctadec-11-enoyl, n-C18:1) + ATP → ADP + H+ + 1,2-dioctadec-11-enoyl-sn-glycerol 3-phosphate  (cytosol)
   Genes: WP_018976867.1

44. Lysophospholipase L2 (2-acylglycerophosphotidate, n-C16:0), EC 3.1.1.5
   2-hexadecanoyl-sn-glycerol 3-phosphate + H2O → Glycerol 3-phosphate + 2 H+ + Hexadecanoate (n-C16:0)  (cytosol)

45. Glycerol-3-phosphate acyltransferase (C12:0), EC 2.3.1.15
   Dodecanoyl-ACP (n-C12:0ACP) + Glycerol 3-phosphate → 1-dodecanoyl-sn-glycerol 3-phosphate + Acyl carrier protein  (cytosol)
   Genes: WP_018975074.1

46. Glycerol-3-phosphate acyltransferase (C14:0), EC 2.3.1.15
   Glycerol 3-phosphate + Myristoyl-ACP (n-C14:0ACP) → 1-tetradecanoyl-sn-glycerol 3-phosphate + Acyl carrier protein  (cytosol)
   Genes: WP_018975074.1

47. Glycerol-3-phosphate acyltransferase (C16:0), EC 2.3.1.15
   Glycerol 3-phosphate + Palmitoyl-ACP (n-C16:0ACP) → 1-hexadecanoyl-sn-glycerol 3-phosphate + Acyl carrier protein  (cytosol)
   Genes: WP_018975074.1 or WP_018976391.1

48. Glycerol-3-phosphate acyltransferase (C16:1), EC 2.3.1.15
   Glycerol 3-phosphate + Cis-hexadec-9-enoyl-[acyl-carrier protein] (n-C16:1) → 1-hexadec-9-enoyl-sn-glycerol 3-phosphate + Acyl carrier protein  (cytosol)
   Genes: WP_018975074.1 or WP_018976391.1

49. Glycerol-3-phosphate acyltransferase (C18:0), EC 2.3.1.15
   Glycerol 3-phosphate + Octadecanoyl-ACP (n-C18:0ACP) → 1-octadecanoyl-sn-glycerol 3-phosphate + Acyl carrier protein  (cytosol)
   Genes: WP_018975074.1 or WP_018976391.1

50. Glycerol-3-phosphate acyltransferase (C18:1), EC 2.3.1.15
   Glycerol 3-phosphate + Cis-octadec-11-enoyl-[acyl-carrier protein] (n-C18:1) → 1-octadec-11-enoyl-sn-glycerol 3-phosphate + Acyl carrier protein  (cytosol)
   Genes: WP_018975074.1 or WP_018976391.1

51. Glycerol-3-phosphate dehydrogenase (NAD), EC 1.1.1.94
   Glycerol 3-phosphate + Nicotinamide adenine dinucleotide ⇌ Dihydroxyacetone phosphate + H+ + Nicotinamide adenine dinucleotide - reduced  (cytosol)
   Genes: WP_018976392.1

52. 2-acyl-glycerophospho-ethanolamine acyltransferase (n-C16:0), EC 2.3.1.40
   2-Acyl-sn-glycero-3-phosphoethanolamine (n-C16:0) + ATP + Hexadecanoate (n-C16:0) → AMP + Phosphatidylethanolamine (dihexadecanoyl, n-C16:0) + Diphosphate  (cytosol)

53. Lysophospholipase L2 (2-acylglycerophosphotidate, n-C16:1)
   2-hexadec-9-enoyl-sn-glycerol 3-phosphate + H2O → Glycerol 3-phosphate + 2 H+ + Hexadecenoate (n-C16:1)  (cytosol)

54. Lysophospholipase L2 (2-acylglycerophosphoethanolamine, n-C16:1)
   2-Acyl-sn-glycero-3-phosphoethanolamine (n-C16:1) + H2O → Sn-Glycero-3-phosphoethanolamine + H+ + Hexadecenoate (n-C16:1)  (cytosol)

55. Glycerophosphodiester phosphodiesterase (Glycerophosphoethanolamine), EC 3.1.4.46
   Sn-Glycero-3-phosphoethanolamine + H2O → Ethanolamine + Glycerol 3-phosphate + H+  (cytosol)
   Genes: WP_018976590.1 or WP_018978136.1 or WP_026293588.1

56. Lysophospholipase L2 (2-acylglycerophosphoethanolamine, n-C18:0), EC 3.1.1.5
   2-Acyl-sn-glycero-3-phosphoethanolamine (n-C18:0) + H2O → Sn-Glycero-3-phosphoethanolamine + H+ + Octadecanoate (n-C18:0)  (cytosol)
   Genes: WP_018975455.1

57. 2-acyl-glycerophospho-ethanolamine acyltransferase (n-C18:0), EC 2.3.1.40
   2-Acyl-sn-glycero-3-phosphoethanolamine (n-C18:0) + ATP + Octadecanoate (n-C18:0) → AMP + Phosphatidylethanolamine (dioctadecanoyl, n-C18:0) + Diphosphate  (cytosol)

58. Lysophospholipase L2 (2-acylglycerophosphoglycerol, n-C12:0)
   2-Acyl-sn-glycero-3-phosphoglycerol (n-C12:0) + H2O → Dodecanoate (n-C12:0) + Glycerophosphoglycerol + H+  (cytosol)

59. 2-acyl-glycerophospho-ethanolamine acyltransferase (n-C12:0)
   2-Acyl-sn-glycero-3-phosphoethanolamine (n-C12:0) + ATP + Dodecanoate (n-C12:0) → AMP + Phosphatidylethanolamine (didodecanoyl, n-C12:0) + Diphosphate  (cytosol)

60. Glycerophosphodiester phosphodiesterase (Glycerophosphoglycerol), EC 3.1.4.46
   Glycerophosphoglycerol + H2O → Glycerol + Glycerol 3-phosphate + H+  (cytosol)
   Genes: WP_018978136.1 or WP_026293588.1

61. Lysophospholipase L2 (2-acylglycerophosphoglycerol, n-C14:0)
   2-Acyl-sn-glycero-3-phosphoglycerol (n-C14:0) + H2O → Glycerophosphoglycerol + H+ + Tetradecanoate (n-C14:0)  (cytosol)

62. 2-acyl-glycerophospho-ethanolamine acyltransferase (n-C14:0)
   2-Acyl-sn-glycero-3-phosphoethanolamine (n-C14:0) + ATP + Tetradecanoate (n-C14:0) → AMP + Phosphatidylethanolamine (ditetradecanoyl, n-C14:0) + Diphosphate  (cytosol)

63. Lysophospholipase L2 (2-acylglycerophosphoglycerol, n-C18:1)
   2-Acyl-sn-glycero-3-phosphoglycerol (n-C18:1) + H2O → Glycerophosphoglycerol + H+ + Octadecenoate (n-C18:1)  (cytosol)

64. Phosphatidate phosphatase (periplasmic, n-C12:0)
   H2O + 1,2-didodecanoyl-sn-glycerol 3-phosphate → 1,2-Diacyl-sn-glycerol (didodecanoyl, n-C12:0) + Phosphate  (periplasm)

65. Phosphatidate phosphatase (periplasmic, n-C14:0)
   H2O + 1,2-ditetradecanoyl-sn-glycerol 3-phosphate → 1,2-Diacyl-sn-glycerol (ditetradecanoyl, n-C14:0) + Phosphate  (periplasm)

66. Phosphatidate phosphatase (periplasmic, n-C14:1)
   H2O + 1,2-ditetradec-7-enoyl-sn-glycerol 3-phosphate → 1,2-Diacyl-sn-glycerol (ditetradec-7-enoyl, n-C14:1) + Phosphate  (periplasm)

67. Phosphatidate phosphatase (periplasmic, n-C16:0), EC 3.1.3.4
   H2O + 1,2-dihexadecanoyl-sn-glycerol 3-phosphate → 1,2-Diacyl-sn-glycerol (dihexadecanoyl, n-C16:0) + Phosphate  (periplasm)

68. Phosphatidate phosphatase (periplasmic, n-C16:1)
   H2O + 1,2-dihexadec-9-enoyl-sn-glycerol 3-phosphate → 1,2-Diacyl-sn-glycerol (dihexadec-9-enoyl, n-C16:1) + Phosphate  (periplasm)

69. Phosphatidate phosphatase (periplasmic, n-C18:0)
   H2O + 1,2-dioctadecanoyl-sn-glycerol 3-phosphate → 1,2-Diacyl-sn-glycerol (dioctadecanoyl, n-C18:0) + Phosphate  (periplasm)

70. Phosphatidate phosphatase (periplasmic, n-C18:1)
   H2O + 1,2-dioctadec-11-enoyl-sn-glycerol 3-phosphate → 1,2-Diacyl-sn-glycerol (dioctadec-11-enoyl, n-C18:1) + Phosphate  (periplasm)

71. Phosphatidylglycerol phosphate phosphatase (periplasm, n-C14:0), EC 3.1.3.27
   H2O + Phosphatidylglycerophosphate (didodecanoyl, n-C12:0) → Phosphatidylglycerol (didodecanoyl, n-C12:0) + Phosphate  (periplasm)

72. Phospholipase A1 (phosphatidylglycerol, n-C12:0) (periplasm)
   H2O + Phosphatidylglycerol (didodecanoyl, n-C12:0) → 2-Acyl-sn-glycero-3-phosphoglycerol (n-C12:0) + Dodecanoate (n-C12:0) + H+  (periplasm)

73. Phosphatidylglycerol phosphate phosphatase (periplasm, n-C14:0)
   H2O + Phosphatidylglycerophosphate (ditetradecanoyl, n-C14:0) → Phosphatidylglycerol (ditetradecanoyl, n-C14:0) + Phosphate  (periplasm)

74. Phospholipase A1 (phosphatidylglycerol, n-C14:0) (periplasm)
   H2O + Phosphatidylglycerol (ditetradecanoyl, n-C14:0) → 2-Acyl-sn-glycero-3-phosphoglycerol (n-C14:0) + H+ + Tetradecanoate (n-C14:0)  (periplasm)

75. Phosphatidylglycerol phosphate phosphatase (periplasm, n-C18:1), EC 3.1.3.27
   H2O + Phosphatidylglycerophosphate (dioctadec-11-enoyl, n-C18:1) → Phosphatidylglycerol (dioctadec-11-enoyl, n-C18:1) + Phosphate  (periplasm)

76. Phospholipase A1 (phosphatidylglycerol, n-C18:1) (periplasm)
   H2O + Phosphatidylglycerol (dioctadec-11-enoyl, n-C18:1) → 2-Acyl-sn-glycero-3-phosphoglycerol (n-C18:1) + H+ + Octadecenoate (n-C18:1)  (periplasm)

77. Phospholipase A1 (phosphatidate, n-C16:0) (periplasm), EC 3.1.1.32
   H2O + 1,2-dihexadecanoyl-sn-glycerol 3-phosphate → 2-hexadecanoyl-sn-glycerol 3-phosphate + Hexadecanoate (n-C16:0)  (periplasm)

78. Phospholipase A1 (phosphatidate, n-C16:1) (periplasm)
   H2O + 1,2-dihexadec-9-enoyl-sn-glycerol 3-phosphate → 2-hexadec-9-enoyl-sn-glycerol 3-phosphate + Hexadecenoate (n-C16:1)  (periplasm)

79. Phospholipase A1 (phosphatidylethanolamine, n-C12:0) (periplasm)
   H2O + Phosphatidylethanolamine (didodecanoyl, n-C12:0) → 2-Acyl-sn-glycero-3-phosphoethanolamine (n-C12:0) + Dodecanoate (n-C12:0) + H+  (periplasm)

80. Phospholipase A1 (phosphatidylethanolamine, n-C14:0) (periplasm)
   H2O + Phosphatidylethanolamine (ditetradecanoyl, n-C14:0) → 2-Acyl-sn-glycero-3-phosphoethanolamine (n-C14:0) + H+ + Tetradecanoate (n-C14:0)  (periplasm)

81. Phospholipase A1 (phosphatidylethanolamine, n-C14:1) (periplasm)
   H2O + Phosphatidylethanolamine (ditetradec-7-enoyl, n-C14:1) → 2-Acyl-sn-glycero-3-phosphoethanolamine (n-C14:1) + H+ + Tetradecenoate (n-C14:1)  (periplasm)

82. Phospholipase A1 (phosphatidylethanolamine, n-C16:0) (periplasm), EC 3.1.1.32
   H2O + Phosphatidylethanolamine (dihexadecanoyl, n-C16:0) → 2-Acyl-sn-glycero-3-phosphoethanolamine (n-C16:0) + H+ + Hexadecanoate (n-C16:0)  (periplasm)

83. Phospholipase A1 (phosphatidylethanolamine, n-C16:1) (periplasm)
   H2O + Phosphatidylethanolamine (dihexadec-9enoyl, n-C16:1) → 2-Acyl-sn-glycero-3-phosphoethanolamine (n-C16:1) + H+ + Hexadecenoate (n-C16:1)  (periplasm)

84. Phospholipase A1 (phosphatidylethanolamine, n-C18:0) (periplasm), EC 3.1.1.32
   H2O + Phosphatidylethanolamine (dioctadecanoyl, n-C18:0) → 2-Acyl-sn-glycero-3-phosphoethanolamine (n-C18:0) + H+ + Octadecanoate (n-C18:0)  (periplasm)

Subsystem: Glycerophospholipid metabolism